Cellular respiration > oxidative phosphorylation > cytochrome c
Digitaria exilis, MapMan bin assignment (PLAZA 5.0)

Identifier: 2.4.4
Parent bin: Cellular respiration > oxidative phosphorylation
Child terms with annotated genes: Cellular respiration > oxidative phosphorylation > cytochrome c > cytochrome c protein (4); Cellular respiration > oxidative phosphorylation > cytochrome c > CCM cytochrome c maturation system (system I) (6)

Cellular respiration > oxidative phosphorylation > cytochrome c > cytochrome c protein (4):
- Dexi3A01G0023560
- Dexi3B01G0024290
- Dexi5A01G0034680
- Dexi5B01G0034740

Cellular respiration > oxidative phosphorylation > cytochrome c > CCM cytochrome c maturation system (system I) (6):
Dexi9B01G0028670 DexiUA01G0025840 DexiUA01G0003830 Dexi9A01G0020690 Dexi9A01G0029790 DexiUA01G0008470
